N(7)-methylguanine-tRNA biosynthesis in Arthrobotrys flagrans

Class: tRNA modification. Proteins placed by automatic annotation (unreviewed entries).

Member: tRNA (guanine(46)-N(7))-methyltransferase (EC 2.1.1.33). Genes: TRM8 (DFL_007422, A0A436ZVM5)
  guanosine(46) in tRNA + S-adenosyl-L-methionine = N(7)-methylguanosine(46) in tRNA + S-adenosyl-L-homocysteine [RHEA:42708]
Other members. Genes: DFL_009248 (A0A436ZRG4)
